Biosynthesis of unsaturated fatty acids - Actinia tenebrosa (Australian red waratah sea anemone)
KEGG pathway aten01040
Organism: Actinia tenebrosa (Australian red waratah sea anemone) (Eukaryotes > Animals > other Eumetazoa > Cnidarians)
Derived from the reference map by orthology, which does not show that the pathway is active here.
Class: Metabolism > Lipid metabolism

[beta-Oxidation, peroxisome, VLCFA (module M00861, partly present)]
Step 1: (6Z,9Z,12Z,15Z,18Z,21Z)-Tetracosahexaenoyl-CoA => (2E,6Z,9Z,12Z,15Z,18Z,21Z)-Tetracosaheptaenoyl-CoA. Reaction R07934. No gene is listed for this step.
Step 2: (2E,6Z,9Z,12Z,15Z,18Z,21Z)-Tetracosaheptaenoyl-CoA => (3R,6Z,9Z,12Z,15Z,18Z,21Z)-3-Hydroxytetracosahexaenoyl-CoA. (3R,6Z,9Z,12Z,15Z,18Z,21Z)-3-Hydroxytetracosahexaenoyl-CoA <=> (2E,6Z,9Z,12Z,15Z,18Z,21Z)-Tetracosaheptaenoyl-CoA + H2O (R07935, EC 4.2.1.119). Catalysed by (3R)-3-hydroxyacyl-CoA dehydrogenase / 3a,7a,12a-trihydroxy-5b-cholest-24-enoyl-CoA hydratase / enoyl-CoA hydratase 2: 116294223.
Step 3: (3R,6Z,9Z,12Z,15Z,18Z,21Z)-3-Hydroxytetracosahexaenoyl-CoA => (6Z,9Z,12Z,15Z,18Z,21Z)-3-Oxotetracosahexaenoyl-CoA. (3R,6Z,9Z,12Z,15Z,18Z,21Z)-3-Hydroxytetracosahexaenoyl-CoA + NAD+ <=> (6Z,9Z,12Z,15Z,18Z,21Z)-3-Oxotetracosahexaenoyl-CoA + NADH + H+ (R07936, EC 1.1.1.-). Catalysed by (3R)-3-hydroxyacyl-CoA dehydrogenase / 3a,7a,12a-trihydroxy-5b-cholest-24-enoyl-CoA hydratase / enoyl-CoA hydratase 2: 116294223.
Step 4: (6Z,9Z,12Z,15Z,18Z,21Z)-3-Oxotetracosahexaenoyl-CoA => (4Z,7Z,10Z,13Z,16Z,19Z)-Docosahexaenoyl-CoA. (4Z,7Z,10Z,13Z,16Z,19Z)-Docosahexaenoyl-CoA + Acetyl-CoA <=> CoA + (6Z,9Z,12Z,15Z,18Z,21Z)-3-Oxotetracosahexaenoyl-CoA (R07937, EC 2.3.1.176). Catalysed by sterol carrier protein 2: 116302758, 116302101.
Step 5: New starting compound: (6Z,9Z,12Z,15Z,18Z)-Tetracosapentaenoyl-CoA => (2E,6Z,9Z,12Z,15Z,18Z)-Tetracosahexaenoyl-CoA. Reaction R07950. No gene is listed for this step.
Step 6: (2E,6Z,9Z,12Z,15Z,18Z)-Tetracosahexaenoyl-CoA => (3R,6Z,9Z,12Z,15Z,18Z)-3-Hydroxytetracosapentaenoyl-CoA. (3R,6Z,9Z,12Z,15Z,18Z)-3-Hydroxytetracosapentaenoyl-CoA <=> (2E,6Z,9Z,12Z,15Z,18Z)-Tetracosahexaenoyl-CoA + H2O (R07951, EC 4.2.1.119). Catalysed by (3R)-3-hydroxyacyl-CoA dehydrogenase / 3a,7a,12a-trihydroxy-5b-cholest-24-enoyl-CoA hydratase / enoyl-CoA hydratase 2: 116294223.
Step 7: (3R,6Z,9Z,12Z,15Z,18Z)-3-Hydroxytetracosapentaenoyl-CoA => (6Z,9Z,12Z,15Z,18Z)-3-Oxotetracosapentaenoyl-CoA. (3R,6Z,9Z,12Z,15Z,18Z)-3-Hydroxytetracosapentaenoyl-CoA + NAD+ <=> (6Z,9Z,12Z,15Z,18Z)-3-Oxotetracosapentaenoyl-CoA + NADH + H+ (R07952, EC 1.1.1.-). Catalysed by (3R)-3-hydroxyacyl-CoA dehydrogenase / 3a,7a,12a-trihydroxy-5b-cholest-24-enoyl-CoA hydratase / enoyl-CoA hydratase 2: 116294223.
Step 8: (6Z,9Z,12Z,15Z,18Z)-3-Oxotetracosapentaenoyl-CoA => (4Z,7Z,10Z,13Z,16Z)-Docosapentaenoyl-CoA. (4Z,7Z,10Z,13Z,16Z)-Docosapentaenoyl-CoA + Acetyl-CoA <=> CoA + (6Z,9Z,12Z,15Z,18Z)-3-Oxotetracosapentaenoyl-CoA (R07953, EC 2.3.1.176). Catalysed by sterol carrier protein 2: 116302758, 116302101.

[Further reactions]
(4Z,7Z,10Z,13Z,16Z,19Z)-Docosahexaenoyl-CoA => (4Z,7Z,10Z,13Z,16Z,19Z)-Docosahexaenoic acid. (4Z,7Z,10Z,13Z,16Z,19Z)-Docosahexaenoyl-CoA + H2O <=> CoA + (4Z,7Z,10Z,13Z,16Z,19Z)-Docosahexaenoic acid (R08180, EC 3.1.2.2). Catalysed by acyl-coenzyme A thioesterase 1/2/4: 116306587.
Palmitoyl-CoA => Hexadecanoic acid. Palmitoyl-CoA + H2O <=> CoA + Hexadecanoic acid (R01274, EC 3.1.2.2). Catalysed by acyl-coenzyme A thioesterase 1/2/4: 116306587; acyl-coenzyme A thioesterase 7: 116298702.
3-Oxostearoyl-CoA + NADPH + H+ => NADP+ + 3-Hydroxyoctadecanoyl-CoA. 3-Oxostearoyl-CoA + NADPH + H+ <=> 3-Hydroxyoctadecanoyl-CoA + NADP+ (R07759, EC 1.1.1.330). Catalysed by 17beta-estradiol 17-dehydrogenase / very-long-chain 3-oxoacyl-CoA reductase: 116298883.
3-Hydroxyoctadecanoyl-CoA => (2E)-Octadecenoyl-CoA. 3-Hydroxyoctadecanoyl-CoA <=> (2E)-Octadecenoyl-CoA + H2O (R07760, EC 4.2.1.134). Catalysed by very-long-chain (3R)-3-hydroxyacyl-CoA dehydratase: 116302559, 116300097.
NADPH + H+ + (2E)-Octadecenoyl-CoA => Stearoyl-CoA. (2E)-Octadecenoyl-CoA + NADPH + H+ <=> Stearoyl-CoA + NADP+ (R07761, EC 1.3.1.93). Catalysed by very-long-chain enoyl-CoA reductase: 116291763.
Stearoyl-CoA => Oleoyl-CoA. Stearoyl-CoA + 2 Ferrocytochrome b5 + Oxygen + 2 H+ <=> Oleoyl-CoA + 2 Ferricytochrome b5 + 2 H2O (R02222, EC 1.14.19.1). Catalysed by stearoyl-CoA desaturase (Delta-9 desaturase): 116300347, 116300348.
Oleoyl-CoA => (9Z)-Octadecenoic acid. Oleoyl-CoA + H2O <=> CoA + (9Z)-Octadecenoic acid (R08176, EC 3.1.2.2). Catalysed by acyl-coenzyme A thioesterase 1/2/4: 116306587; acyl-coenzyme A thioesterase 7: 116298702.
Links Oleoyl-CoA and Linoleoyl-CoA. Oleoyl-CoA + 2 Ferrocytochrome b5 + Oxygen + 2 H+ <=> Linoleoyl-CoA + 2 Ferricytochrome b5 + 2 H2O (R11043, EC 1.14.19.6). Catalysed by omega-6 fatty acid desaturase / acyl-lipid omega-6 desaturase (Delta-12 desaturase): 116303763.
gamma-Linolenoyl-CoA => (6Z,9Z,12Z)-Octadecatrienoic acid. gamma-Linolenoyl-CoA + H2O <=> CoA + (6Z,9Z,12Z)-Octadecatrienoic acid (R08181, EC 3.1.2.2). Catalysed by acyl-coenzyme A thioesterase 1/2/4: 116306587; acyl-coenzyme A thioesterase 7: 116298702.
Linoleoyl-CoA => Linoleate. Linoleoyl-CoA + H2O <=> CoA + Linoleate (R08177, EC 3.1.2.2). Catalysed by acyl-coenzyme A thioesterase 1/2/4: 116306587; acyl-coenzyme A thioesterase 7: 116298702.
(9Z,12Z,15Z)-Octadecatrienoyl-CoA => (9Z,12Z,15Z)-Octadecatrienoic acid. (9Z,12Z,15Z)-Octadecatrienoyl-CoA + H2O <=> CoA + (9Z,12Z,15Z)-Octadecatrienoic acid (R08178, EC 3.1.2.2). Catalysed by acyl-coenzyme A thioesterase 1/2/4: 116306587; acyl-coenzyme A thioesterase 7: 116298702.
Stearoyl-CoA => Octadecanoic acid. Stearoyl-CoA + H2O <=> CoA + Octadecanoic acid (R08174, EC 3.1.2.2). Catalysed by acyl-coenzyme A thioesterase 1/2/4: 116306587; acyl-coenzyme A thioesterase 7: 116298702.
Eicosanoyl-CoA => Icosanoic acid. Eicosanoyl-CoA + H2O <=> CoA + Icosanoic acid (R08175, EC 3.1.2.2). Catalysed by acyl-coenzyme A thioesterase 1/2/4: 116306587.
(5Z,8Z,11Z,14Z,17Z)-Icosapentaenoyl-CoA => (5Z,8Z,11Z,14Z,17Z)-Icosapentaenoic acid. (5Z,8Z,11Z,14Z,17Z)-Icosapentaenoyl-CoA + H2O <=> CoA + (5Z,8Z,11Z,14Z,17Z)-Icosapentaenoic acid (R08179, EC 3.1.2.2). Catalysed by acyl-coenzyme A thioesterase 1/2/4: 116306587.
8,11,14-Eicosatrienoyl-CoA => Dihomo-gamma-linolenate. 8,11,14-Eicosatrienoyl-CoA + H2O <=> CoA + Dihomo-gamma-linolenate (R08182, EC 3.1.2.2). Catalysed by acyl-coenzyme A thioesterase 1/2/4: 116306587.
Arachidonyl-CoA => Arachidonate. Arachidonyl-CoA + H2O <=> CoA + Arachidonate (R08183, EC 3.1.2.2). Catalysed by acyl-coenzyme A thioesterase 1/2/4: 116306587.
Palmitoyl-CoA => Palmitoleoyl-CoA. Palmitoyl-CoA + 2 Ferrocytochrome b5 + Oxygen + 2 H+ <=> Palmitoleoyl-CoA + 2 Ferricytochrome b5 + 2 H2O (R12173, EC 1.14.19.1). Catalysed by stearoyl-CoA desaturase (Delta-9 desaturase): 116300347, 116300348.

[Other genes on the map]
116305055: elongation of very long chain fatty acids protein 1-like [K10247; EC 2.3.1.199]
116304036: elongation of very long chain fatty acids protein 4-like [K10249; EC 2.3.1.199]
116304037: elongation of very long chain fatty acids protein 4-like isoform X1 [K10249; EC 2.3.1.199]
116305053: elongation of very long chain fatty acids protein 5-like [K10249; EC 2.3.1.199]
116294224: peroxisomal acyl-coenzyme
116288718: putative acyl-coenzyme
116290088: peroxisomal acyl-coenzyme

[Modules complete in this genome]
Fatty acid elongation in endoplasmic reticulum (M00415)
